Organism: Zancudomyces culisetae. Proteins placed by automatic annotation (unreviewed entries).

Sub-pathway: L-histidine from 5-phospho-alpha-D-ribose 1-diphosphate
Step 1 of 9: ATP phosphoribosyltransferase (EC 2.4.2.17). Genes: AX774_g5773 (A0A1R1PIH4)
  1-(5-phospho-beta-D-ribosyl)-ATP + diphosphate = 5-phospho-alpha-D-ribose 1-diphosphate + ATP [RHEA:18473]
Step 3 of 9: phosphoribosyl-AMP cyclohydrolase (EC 3.5.4.19); phosphoribosyl-ATP diphosphatase (EC 3.6.1.31); histidinol dehydrogenase (EC 1.1.1.23). Genes: AX774_g2350 (A0A1R1PT93)
  1-(5-phospho-beta-D-ribosyl)-5'-AMP + H2O = 1-(5-phospho-beta-D-ribosyl)-5-[(5-phospho-beta-D-ribosylamino)methylideneamino]imidazole-4-carboxamide [RHEA:20049]
  1-(5-phospho-beta-D-ribosyl)-ATP + H2O = 1-(5-phospho-beta-D-ribosyl)-5'-AMP + diphosphate + H(+) [RHEA:22828]
  L-histidinol + 2 NAD(+) + H2O = L-histidine + 2 NADH + 3 H(+) [RHEA:20641]
Step 5 of 9: imidazole glycerol-phosphate synthase (EC 4.3.2.10); glutaminase (EC 3.5.1.2). Genes: AX774_g2116 (A0A1R1PTW3)
  5-[(5-phospho-1-deoxy-D-ribulos-1-ylimino)methylamino]-1-(5-phospho-beta-D-ribosyl)imidazole-4-carboxamide + L-glutamine = D-erythro-1-(imidazol-4-yl)glycerol 3-phosphate + 5-amino-1-(5-phospho-beta-D-ribosyl)imidazole-4-carboxamide + L-glutamate + H(+) [RHEA:24793]
  L-glutamine + H2O = L-glutamate + NH4(+) [RHEA:15889]
Step 6 of 9: imidazoleglycerol-phosphate dehydratase (EC 4.2.1.19). Genes: AX774_g4837 (A0A1R1PL37)
  D-erythro-1-(imidazol-4-yl)glycerol 3-phosphate = 3-(imidazol-4-yl)-2-oxopropyl phosphate + H2O [RHEA:11040]
Step 8 of 9: histidinol-phosphatase (EC 3.1.3.15). Genes: AX774_g5123 (A0A1R1PKF5)
  L-histidinol phosphate + H2O = L-histidinol + phosphate [RHEA:14465]

Pathway: L-histidine biosynthesis (amino-acid biosynthesis) in Zancudomyces culisetae.
